# Cell cycle organisation > organelle division > plastid division > peptidoglycan system > UDP-N-acetylmuramic acid pentapeptide formation > enzyme MurC

Organism: Malus domestica
Source: MapMan bin assignment (PLAZA 5.0)

Genes assigned to this bin (1):
- MD01G1208200

Identifier: 13.6.1.8.2.1
Parent bin: Cell cycle organisation > organelle division > plastid division > peptidoglycan system > UDP-N-acetylmuramic acid pentapeptide formation
